A KEGG organism pathway
Organism: Streptomyces tirandamycinicus (Prokaryotes > Bacteria > Actinomycetota > Streptomyces)
Derived from the reference map by orthology, which does not show that the pathway is active here.

## Reaction sequence 1 (genes listed for only part of it)
1. Geranylgeranyl diphosphate => Prephytoene diphosphate. 2 Geranylgeranyl diphosphate <=> Diphosphate + Prephytoene diphosphate (R02065, EC 2.5.1.32). Catalysed by 15-cis-phytoene synthase: DDW44_25175, hpnD (DDW44_27245).
2. Prephytoene diphosphate => 15-cis-Phytoene. Prephytoene diphosphate <=> Diphosphate + 15-cis-Phytoene (R04218, EC 2.5.1.32). Catalysed by 15-cis-phytoene synthase: DDW44_25175, hpnD.
3. 15-cis-Phytoene => 15,9'-dicis-Phytofluene. Reaction R09653. No gene is listed for this step.
4. 15,9'-dicis-Phytofluene => 9,15,9'-tricis-zeta-Carotene. Reaction R09654. No gene is listed for this step.
5. 9,15,9'-tricis-zeta-Carotene => 9,9'-dicis-zeta-Carotene. Reaction R09655. No gene is listed for this step.
6. 9,9'-dicis-zeta-Carotene => 7,9,9'-tricis-Neurosporene. Reaction R09656. No gene is listed for this step.
7. 7,9,9'-tricis-Neurosporene => 7,9,7',9'-tetracis-Lycopene. Reaction R09658. No gene is listed for this step.
8. 7,9,7',9'-tetracis-Lycopene => Lycopene. Reaction R07512. No gene is listed for this step.
9. From the product of step 2: 15-cis-Phytoene => all-trans-Phytofluene. 15-cis-Phytoene + Acceptor <=> all-trans-Phytofluene + Reduced acceptor (R09692, EC 1.3.99.28, 1.3.99.29, 1.3.99.31). Catalysed by phytoene desaturase: DDW44_25170.
10. all-trans-Phytofluene => all-trans-zeta-Carotene. all-trans-Phytofluene + Acceptor <=> all-trans-zeta-Carotene + Reduced acceptor (R04787, EC 1.3.99.28, 1.3.99.29, 1.3.99.31). Catalysed by phytoene desaturase: DDW44_25170.
11. all-trans-zeta-Carotene => all-trans-Neurosporene. all-trans-zeta-Carotene + Reduced acceptor + Oxygen <=> all-trans-Neurosporene + 2 H2O + Acceptor (R04798, EC 1.3.99.26, 1.3.99.28, 1.3.99.31). Catalysed by phytoene desaturase: DDW44_25170.
12. all-trans-Neurosporene => Lycopene. all-trans-Neurosporene + Reduced acceptor + Oxygen <=> Lycopene + Acceptor + 2 H2O (R04800, EC 1.3.99.26, 1.3.99.31). Catalysed by phytoene desaturase: DDW44_25170.

## Reaction sequence 2 (genes listed for only part of it)
1. Lycopene <=> gamma-Carotene (R05341, EC 5.5.1.19). Catalysed by lycopene beta-cyclase: DDW44_25195.
2. gamma-Carotene <=> beta-Carotene (R03824, EC 5.5.1.19). Catalysed by lycopene beta-cyclase: DDW44_25195.
3. beta-Carotene => beta-Cryptoxanthin. Reaction R07558. No gene is listed for this step.
4. beta-Cryptoxanthin => Zeaxanthin. Reaction R07559. No gene is listed for this step.

## Further reactions
- delta-Carotene <=> alpha-Carotene (R06962, EC 5.5.1.19). Catalysed by lycopene beta-cyclase: DDW44_25195.
- Prephytoene diphosphate => 15-cis-Phytoene. Prephytoene diphosphate <=> all-trans-Phytoene + Diphosphate (R07270, EC 2.5.1.32). Catalysed by 15-cis-phytoene synthase: DDW44_25175, hpnD.
- all-trans-Neurosporene <=> beta-Zeacarotene (R04801, EC 5.5.1.19). Catalysed by lycopene beta-cyclase: DDW44_25195.
- beta-Zeacarotene <=> 7,8-Dihydro-beta-carotene (R07856, EC 5.5.1.19). Catalysed by lycopene beta-cyclase: DDW44_25195.
- gamma-Carotene => Chlorobactene. gamma-Carotene + 2 Acceptor <=> Chlorobactene + 2 Reduced acceptor (R07541, EC 1.3.99.39). Catalysed by carotenoid phi-ring synthase / carotenoid chi-ring synthase: DDW44_25185.
- beta-Carotene => beta-Isorenieratene. beta-Carotene + 2 Acceptor <=> beta-Isorenieratene + 2 Reduced acceptor (R07857, EC 1.3.99.39). Catalysed by carotenoid phi-ring synthase / carotenoid chi-ring synthase: DDW44_25185.
- beta-Isorenieratene => Isorenieratene. beta-Isorenieratene + 2 Acceptor <=> Isorenieratene + 2 Reduced acceptor (R07858, EC 1.3.99.39). Catalysed by carotenoid phi-ring synthase / carotenoid chi-ring synthase: DDW44_25185.

This pathway is Carotenoid biosynthesis - Streptomyces tirandamycinicus.
KEGG pathway stir00906
Class: Metabolism > Metabolism of terpenoids and polyketides

## Modules complete in this genome
- Lycopene biosynthesis, geranylgeranyl-PP => lycopene (M00097)
